MapMan bin: Solute transport > carrier-mediated transport > CPA superfamily > CPA-1 family
Species: Gossypium hirsutum
Database: MapMan bin assignment (PLAZA 5.0)
Identifier: 24.2.8.1
Parent bin: Solute transport > carrier-mediated transport > CPA superfamily
Child terms with annotated genes: Solute transport > carrier-mediated transport > CPA superfamily > CPA-1 family > proton:cation antiporter (NHX) (21); Solute transport > carrier-mediated transport > CPA superfamily > CPA-1 family > proton:lithium/sodium cation antiporter (SOS1) (2)

Solute transport > carrier-mediated transport > CPA superfamily > CPA-1 family > proton:cation antiporter (NHX) (21):
Gohir.A01G036500, Gohir.A01G085600, Gohir.A02G045800, Gohir.A06G181100, Gohir.A09G061600, Gohir.A09G233200, Gohir.A11G237700, Gohir.A11G262700, Gohir.A12G008700, Gohir.A13G101000, Gohir.D01G023800, Gohir.D01G071900, Gohir.D02G051800, Gohir.D06G187900, Gohir.D08G235650, Gohir.D09G060600, Gohir.D09G234300, Gohir.D11G248200, Gohir.D11G272700, Gohir.D12G008400, Gohir.D13G104500

Solute transport > carrier-mediated transport > CPA superfamily > CPA-1 family > proton:lithium/sodium cation antiporter (SOS1) (2):
- Gohir.D02G138100
- Gohir.A03G113800
